Peroxisome - Giardia lamblia
KEGG pathway gla04146
Organism: Giardia lamblia (Eukaryotes > Protists > Metamonada > Diplomonads)
The steps and any description are KEGG's general ones. This genome's genes are matched to them by orthology.
Only part of this genome's gene assignments is listed here.
Class: Cellular Processes > Transport and catabolism

Genes:
  GL50803_004964: Mevalonate kinase [K00869; EC 2.7.1.36]
  GL50803_00113892: putative Long chain fatty acid CoA ligase [K01897; EC 6.2.1.3]
  GL50803_0030476: Long chain fatty acid CoA ligase 4 [K01897; EC 6.2.1.3]
  GL50803_009062: Long chain fatty acid CoA ligase 5 [K01897; EC 6.2.1.3]
  GL50803_0014521: Peroxiredoxin 1 [K13279; EC 1.11.1.24]
  GL50803_0015383: Peroxiredoxin 1 [K13279; EC 1.11.1.24]
  GL50803_0016076: Peroxiredoxin 1 [K13279; EC 1.11.1.24]
